# RNA biosynthesis > transcriptional regulation > C2C2 transcription factor superfamily > transcription factor (BBX-CO)

Organism: Oropetium thomaeum
Source: MapMan bin assignment (PLAZA 5.0)

Genes assigned to this bin (11):
Ot_Chr1_g02724, Ot_Chr1_g14345, Ot_Chr1_g19136, Ot_Chr1_g19194, Ot_Chr2_g16034, Ot_Chr2_g16080, Ot_Chr2_g16131, Ot_Chr4_g08024, Ot_Chr6_g12006, Ot_Chr7_g10279, Ot_Chr9_g14652

Identifier: 15.5.1.2
Parent bin: RNA biosynthesis > transcriptional regulation > C2C2 transcription factor superfamily
